# Carbon fixation pathways in prokaryotes - Bacillus subtilis subsp. subtilis 168
KEGG pathway bsu00720
Organism: Bacillus subtilis subsp. subtilis 168 (Prokaryotes > Bacteria > Bacilli > Bacillus)
Class: Metabolism > Energy metabolism

Carbon fixation is an important pathway for autotrophs living in various environments. Plants and cyanobacteria fix CO2 as organic compounds using solar energy mainly by the reductive pentose phosphate cycle (also called Calvin cycle, Calvin-Benson cycle, or Calvin-Benson-Bassham cycle). There are, at least, five additional carbon fixation pathways known to exist in autotrophic bacteria and archaea, which differ in reducing compounds, energy source, and oxygen sensitivity of enzymes. (i) The reductive citric acid cycle (Arnon-Buchanan cycle) is found in microaerophiles and anaerobes, such as green sulfur bacteria. In one complete turn of this cycle, four molecules of CO2 are fixed by the enzymes that are sensitive to oxygen, resulting in the production of one molecule of oxaloacetate, which is itself an intermediate of the cycle. (ii) The reductive acetyl-CoA pathway (Wood-Ljungdahl pathway) is found in strictly anaerobic bacteria and archaea (Proteobacteria, Planctomycetes, Spirochaetes, and Euryarchaeota), some of which are methane-forming. A bifunctional enzyme, carbon monoxide dehydrogenase/acetyl-CoA synthase, catalyzes the reactions from CO2 to CO and from CO2 to a methyl group, and then to generate acetyl-CoA. (iii) The 3-hydroxypropionate bicycle is found in some green non-sulphur bacteria of the family Chloroflexaceae. In one complete turn of this bicycle, three molecules of bicarbonate are converted into one molecule of pyruvate. In addition, this bicycle provides the secondary benefit of useful intermediates for biosynthesis: acetyl-CoA, glyoxylate, and succinyl-CoA. (iv) The hydroxypropionate-hydroxybutyrate cycle is found in aerobic Crenarchaeota, Acidianus, Metallosphaera, and Sulfolobales. Some of the intermediates and the carboxylation reactions are the same as in the 3-hydroxypropionate bicycle. One complete turn of this cycle generates two molecules of acetyl-CoA, one of which is reutilized in the the cycle and the other is removed for cell material biosynthesis. (v) The dicarboxylate-hydroxybutyrate cycle was named after its intermediates: succinate (a kind of dicarboxylate) and hydroxybutyrate. This cycle has been found only in Ignicoccus hospitals, a strictly anaerobic hyperthermophilic archaea. Recent genome study suggests that this cycle may exist in Desulfurococcales (to which Ignicoccus belongs) and Thermoproteales (a taxon close to the origin of archaea). The first half of the cycle, from acetyl-CoA to succinate-CoA, corresponds to the reductive citric acid cycle and the latter half of the cycle, from succinate-CoA to two molecules of acetyl-CoA, corresponds to the hydroxypropionate-hydroxybutyrate cycle.

## Phosphate acetyltransferase-acetate kinase pathway, acetyl-CoA => acetate (module M00579, complete in this genome)
Step 1: Acetyl-CoA <=> Acetyl phosphate. Acetyl-CoA + Orthophosphate <=> CoA + Acetyl phosphate (R00230, EC 2.3.1.8). Catalysed by phosphate acetyltransferase: eutD (BSU37660).
Step 2: Acetyl phosphate <=> Acetate. ATP + Acetate <=> ADP + Acetyl phosphate (R00315, EC 2.7.2.1). Catalysed by acetate kinase: ackA (BSU29470).

## Reductive citrate cycle (Arnon-Buchanan cycle) (module M00173, partly present)
Step 1: Acetyl-CoA => Pyruvate. Reaction R01196 or R10866. No gene is listed for this step.
Step 2: Pyruvate => Phosphoenolpyruvate. ATP + Pyruvate + H2O <=> AMP + Phosphoenolpyruvate + Orthophosphate (R00199, EC 2.7.9.2). Catalysed by pyruvate, water dikinase: yvkC (BSU35190).
Step 3: Phosphoenolpyruvate => Oxaloacetate. Reaction R00345. No gene is listed for this step.
  Alternative to steps 2-3: Pyruvate => Oxaloacetate. ATP + Pyruvate + HCO3- <=> ADP + Orthophosphate + Oxaloacetate (R00344, EC 6.4.1.1). Catalysed by pyruvate carboxylase: pycA (BSU14860).
Step 4: Oxaloacetate => (S)-Malate. (S)-Malate + NAD+ <=> Oxaloacetate + NADH + H+ (R00342, EC 1.1.1.37). Catalysed by malate dehydrogenase: mdh (BSU29120).
Step 5: (S)-Malate <=> Fumarate. (S)-Malate <=> Fumarate + H2O (R01082, EC 4.2.1.2). Catalysed by fumarate hydratase, class II: fumC (BSU33040).
Step 6: Fumarate <=> Succinate. Quinone + Succinate <=> Hydroquinone + Fumarate (R02164, EC 1.3.5.1). Catalysed by succinate dehydrogenase flavoprotein subunit: sdhA (BSU28440); succinate dehydrogenase iron-sulfur subunit: sdhB (BSU28430); succinate dehydrogenase cytochrome b subunit: sdhC (BSU28450).
Step 7: Succinate => Succinyl-CoA. ATP + Succinate + CoA <=> ADP + Orthophosphate + Succinyl-CoA (R00405, EC 6.2.1.5). Catalysed by succinyl-CoA synthetase alpha subunit: sucD (BSU16100); succinyl-CoA synthetase beta subunit: sucC (BSU16090).
Step 8: Succinyl-CoA => 2-Oxoglutarate. Reaction R01197. No gene is listed for this step.
Step 9: 2-Oxoglutarate => Isocitrate. Isocitrate + NADP+ <=> 2-Oxoglutarate + CO2 + NADPH + H+ (R00267, EC 1.1.1.42). Catalysed by isocitrate dehydrogenase: icd (BSU29130).
Step 10: Isocitrate => cis-Aconitate. Isocitrate <=> cis-Aconitate + H2O (R01900, EC 4.2.1.3). Catalysed by aconitate hydratase: citB (BSU18000).
Step 11: cis-Aconitate => Citrate. Citrate <=> cis-Aconitate + H2O (R01325, EC 4.2.1.3). Catalysed by aconitate hydratase: citB.
Step 12: Citrate => (3S)-Citryl-CoA. Reaction R01322. No gene is listed for this step.
Step 13: (3S)-Citryl-CoA => Oxaloacetate + Acetyl-CoA. Reaction R00354. No gene is listed for this step.

## Further reactions
  Acetyl-CoA => Malonyl-CoA. ATP + Acetyl-CoA + HCO3- <=> ADP + Orthophosphate + Malonyl-CoA (R00742, EC 6.4.1.2). Catalysed by acetyl-CoA carboxylase, biotin carboxylase subunit: yngH (BSU18240), accC (BSU24340); acetyl-CoA carboxylase carboxyl transferase subunit alpha: accA (BSU29200); acetyl-CoA carboxylase carboxyl transferase subunit beta: accD (BSU29210); acetyl-CoA carboxylase biotin carboxyl carrier protein: yngHB (BSU18239), accB (BSU24350).
  (S)-Methylmalonyl-CoA => (R)-Methylmalonyl-CoA. (R)-Methylmalonyl-CoA <=> (S)-Methylmalonyl-CoA (R02765, EC 5.1.99.1). Catalysed by methylmalonyl-CoA/ethylmalonyl-CoA epimerase: yqjC (BSU23930).
  Acetoacetyl-CoA => Acetyl-CoA. 2 Acetyl-CoA <=> CoA + Acetoacetyl-CoA (R00238, EC 2.3.1.9). Catalysed by acetyl-CoA C-acetyltransferase: yhfS (BSU10350), mmgA (BSU24170).
  10-Formyltetrahydrofolate => 5,10-Methenyltetrahydrofolate. 5,10-Methenyltetrahydrofolate + H2O <=> 10-Formyltetrahydrofolate + H+ (R01655, EC 3.5.4.9). Catalysed by methylenetetrahydrofolate dehydrogenase (NADP+) / methenyltetrahydrofolate cyclohydrolase: folD (BSU24310).
  5,10-Methenyltetrahydrofolate => 5,10-Methylenetetrahydrofolate. 5,10-Methylenetetrahydrofolate + NADP+ <=> 5,10-Methenyltetrahydrofolate + NADPH (R01220, EC 1.5.1.5). Catalysed by methylenetetrahydrofolate dehydrogenase (NADP+) / methenyltetrahydrofolate cyclohydrolase: folD.
  Acetate => Acetyl-CoA. ATP + Acetate + CoA <=> AMP + Diphosphate + Acetyl-CoA (R00235, EC 6.2.1.1). Catalysed by acetyl-CoA synthetase: ytcI (BSU29560), acsA (BSU29680).

## Compounds on the reference map, across all species
CO2; Pyruvate; Acetyl-CoA; 2-Oxoglutarate; Acetate; Oxaloacetate; Succinate; Glyoxylate; Formate; Phosphoenolpyruvate; Malonyl-CoA; Succinyl-CoA; Propanoyl-CoA; Tetrahydrofolate; Fumarate; 5,10-Methylenetetrahydrofolate; (S)-Malate; Citrate; 3-Oxopropanoate; Acetyl phosphate; Succinate semialdehyde; 10-Formyltetrahydrofolate; CO; HCO3-; Isocitrate; Acetoacetyl-CoA; cis-Aconitate; 5-Methyltetrahydrofolate; 5,10-Methenyltetrahydrofolate; (3S)-Citryl-CoA; (S)-Methylmalonyl-CoA; Crotonoyl-CoA; Propenoyl-CoA; 4-Hydroxybutanoic acid; (3S)-Citramalyl-CoA; 3-Hydroxypropanoate; (S)-3-Hydroxybutanoyl-CoA; (R)-Methylmalonyl-CoA; L-Malyl-CoA; 3-Hydroxypropionyl-CoA; L-erythro-3-Methylmalyl-CoA; 2-Methylfumaryl-CoA; 4-Hydroxybutyryl-CoA; 3-Methylfumaryl-CoA

## Modules complete in this genome
  Phosphate acetyltransferase-acetate kinase pathway, acetyl-CoA => acetate (M00579)

## Related pathways
  Carbon fixation by Calvin cycle

## References
  Zarzycki J et al. Identifying the missing steps of the autotrophic 3-hydroxypropionate CO2 fixation cycle in Chloroflexus aurantiacus. Proc Natl Acad Sci U S A 106:21317-22 (2009) doi:10.1073/pnas.0908356106
  Teufel R et al. 3-hydroxypropionyl-coenzyme A dehydratase and acryloyl-coenzyme A reductase, enzymes of the autotrophic 3-hydroxypropionate/4-hydroxybutyrate cycle in the Sulfolobales. J Bacteriol 191:4572-81 (2009) doi:10.1128/JB.00068-09
  Huber H et al. A dicarboxylate/4-hydroxybutyrate autotrophic carbon assimilation cycle in the hyperthermophilic Archaeum Ignicoccus hospitalis. Proc Natl Acad Sci U S A 105:7851-6 (2008) doi:10.1073/pnas.0801043105
  Hugler M et al. Evidence for autotrophic CO2 fixation via the reductive tricarboxylic acid cycle by members of the epsilon subdivision of proteobacteria. J Bacteriol 187:3020-7 (2005) doi:10.1128/JB.187.9.3020-3027.2005
  Seravalli J et al. Rapid kinetic studies of acetyl-CoA synthesis: evidence supporting the catalytic intermediacy of a paramagnetic NiFeC species in the autotrophic Wood-Ljungdahl pathway. Biochemistry 41:1807-19 (2002) doi:10.1021/bi011687i
  Ljungdahl LG. The autotrophic pathway of acetate synthesis in acetogenic bacteria. Annu Rev Microbiol 40:415-50 (1986) PMID:3096193
